One subsystem of EMBL GEMs Mycobacterium simiae MO323, a genome-scale metabolic model of Mycobacterium simiae MO323: 9 reactions and 12 genes.
The model file names no subsystems; reactions are grouped by the subsystem or pathway that their identifiers have in BiGG, VMH, KEGG or MetaCyc, so a group may be only a fragment of its pathway.

reaction | equation | compartment | EC | gene rule | PMID
BMNMSHS | Mycothiol (reduced) + Bimane -> 2 H+ + Bimane conjugated mycothiol (mtb) | cytosol | - | - | -
Cys-1D-myo-inositol 2-deoxy-D-glucopyranoside synthase | ATP + L-Cysteine + 1D-myo-inositol 2-deoxy-D-glucopyranoside -> AMP + 2 H+ + Diphosphate + Cys-1D-myo-inositol 2-deoxy-D-glucopyranoside | cytosol | - | WP_061555986.1 | -
CYTBD2 | 2 H+ [cytosol] + Menaquinol 8 [cytosol] + 0.5 O2 [cytosol] -> H2O [cytosol] + Menaquinone 8 [cytosol] + 2 H+ [extracellular space] | several | - | WP_061559396.1 and WP_061559397.1 and WP_061559398.1 and WP_061559399.1 | -
MYCTR | Nicotinamide adenine dinucleotide phosphate + 2 Mycothiol (reduced) <-> H+ + Nicotinamide adenine dinucleotide phosphate - reduced + Mycothiol (oxidized - dimer) | cytosol | - | WP_061558973.1 | -
MYCTR2 | Oxidized glutathione + 2 Mycothiol (reduced) <-> 2 Reduced glutathione + Mycothiol (oxidized - dimer) | cytosol | - | WP_061558973.1 | -
Peroxidase (multiple substrates) | Hydrogen peroxide + Methanol -> Formaldehyde + 2 H2O | cytosol | 1.11.1.7 | WP_061555792.1 | -
Aldehyde dehydrogenase  formaldehyde  NAD | Formaldehyde + H2O + Nicotinamide adenine dinucleotide -> Formate + 2 H+ + Nicotinamide adenine dinucleotide - reduced | cytosol | 1.2.1.46 | WP_061555713.1 or WP_061555779.1 or WP_061556118.1 or WP_061558807.1 | -
FORMCOAL | ATP + Coenzyme A + Formate -> AMP + Formyl-CoA + Diphosphate | cytosol | - | - | -
Formyl coa hydrolase | Formyl-CoA + H2O -> Coenzyme A + Formate + H+ | cytosol | 3.1.2.10 | WP_061559167.1 | -

Genes: WP_061555713.1, WP_061555779.1, WP_061556118.1, WP_061558807.1, WP_061555986.1, WP_061559396.1, WP_061559397.1, WP_061559398.1, WP_061559399.1, WP_061559167.1, WP_061558973.1, WP_061555792.1

Subsystem: Redox Metabolism